Pathway: Teichoic acid biosynthesis - Hydrogenobacter thermophilus
KEGG pathway hte00552
Organism: Hydrogenobacter thermophilus (Prokaryotes > Bacteria > Aquificota > Hydrogenobacter)
The steps and any description are KEGG's general ones. This genome's genes are matched to them by orthology.
Class: Metabolism > Glycan biosynthesis and metabolism

Reactions:
  di-trans,poly-cis-Undecaprenyl diphosphate => di-trans,poly-cis-Undecaprenyl phosphate. di-trans,poly-cis-Undecaprenyl diphosphate + H2O <=> di-trans,poly-cis-Undecaprenyl phosphate + Orthophosphate (R05627, EC 3.6.1.27). Catalysed by undecaprenyl-diphosphatase: Hydth_0063.
